MapMan bin: RNA processing > RNA surveillance > mRNA deadenylation-dependent decay > exoribonuclease (XRN4)
Species: Lupinus albus
Database: MapMan bin assignment (PLAZA 5.0)
Identifier: 16.4.2.3
Parent bin: RNA processing > RNA surveillance > mRNA deadenylation-dependent decay

Genes assigned to this bin (2):
- Lalb_Chr18g0045121
- Lalb_Chr21g0310871
